# Insulin signaling pathway - Chrysemys picta (western painted turtle)
KEGG pathway cpic04910
Organism: Chrysemys picta (western painted turtle) (Eukaryotes > Animals > Reptiles > Testudines)
Projected from a reference pathway through KEGG orthologs, so not all of it need apply to this organism.
Class: Organismal Systems > Endocrine system

[Interactions and regulation (reference wiring, genes placed by orthology)]
  SORBS1 binds FLOT2/FLOT1.
  RAPGEF1 binds CBL/CBLB.
  RAPGEF1 activates RHOQ.
  CRK/CRKL/101939540 [CRK] activates RHOQ.
  EXOC7 binds RHOQ.
  EXOC7 acts indirectly on SLC2A4.
  SLC2A4 is linked to D-Glucose (relation type not given).
  TRIP10 binds RHOQ.
  TRIP10 acts indirectly on SLC2A4.
  SOCS1 group (SOCS1, SOCS2, SOCS3, SOCS4, 101933959 [SOCS2]) inhibits INSR by dephosphorylation.
  INSR activates SH2B2, CBL/CBLB, SHC1 group (SHC1, SHC2, SHC3, SHC4) and IRS1/IRS2/IRS4 by phosphorylation.
  SH2B2 activates and inhibits CBL/CBLB.
  IRS1/IRS2/IRS4 activates GRB2 and PIK3CD group (PIK3CD, PIK3CA, PIK3CB, PIK3R2, PIK3R3, PIK3R1).
  PIK3CD group activates PRKCZ/PRKCI, PDPK1 and the complex of RPTOR + MTOR via Phosphatidylinositol-3,4,5-trisphosphate.
  PRKCZ/PRKCI indirectly activates SLC2A4.
  PRKCZ/PRKCI acts indirectly on SREBF1.
  SREBF1 indirectly activates ACACA/ACACB, FASN, PKLR and HK1 group (HK1, HKDC1, HK3, GCK, 101943345 [HK]).
  PDPK1 activates AKT1/AKT2/AKT3 and RPS6KB1/RPS6KB2 by phosphorylation.
  PDPK1 activates PRKCZ/PRKCI by phosphorylation.
  AKT1/AKT2/AKT3 activates PDE3B and the complex of RPTOR + MTOR by phosphorylation.
  AKT1/AKT2/AKT3 inhibits FOXO1, GSK3B, BAD and TSC2 by phosphorylation.
  AKT1/AKT2/AKT3 acts indirectly on PPP1CC group (PPP1CC, PPP1CB, PPP1CA, PPP1R3D, PPP1R3E, PPP1R3A, PPP1R3C, PPP1R3B, PPP1R3F, 101942402 [PPP1C], 101943626 [PPP1R3]) and SLC2A4.
  GSK3B inhibits GYS2/GYS1 by phosphorylation.
  GYS2/GYS1 activates Starch.
  FOXO1 dissociates from PPARGC1A.
  FOXO1 induces expression of G6PC2 group (G6PC2, G6PC3, 101945797 [G6PC], 101946077 [G6PC], 101953973 [G6PC]), FBP1/101944133 [FBP] and PCK2/PCK1.
  PPP1CC group inhibits PHKG1 group (PHKG1, PHKG2, CALM1, CALM3, CALML3, CALML4, CALM2, CALML6, PHKB, PHKA2, PHKA1, 101937671 [CALM]) by dephosphorylation.
  PPP1CC group activates GYS2/GYS1 by dephosphorylation.
  PHKG1 group activates PYGL/PYGM/PYGB by phosphorylation.
  PYGL/PYGM/PYGB inhibits Starch.
  PDE3B inhibits 3',5'-Cyclic AMP.
  3',5'-Cyclic AMP activates PRKACB group (PRKACB, PRKAR1A, PRKAR1B, PRKAR2B, PRKAR2A, 101933995 [PKA], 101940748 [PKA], 101943008 [PKA], 101951867 [PKA], 101953893 [PKA], 103306940 [PRKAR]).
  PRKACB group activates LIPE by phosphorylation.
  The complex of RPTOR + MTOR activates RPS6KB1/RPS6KB2 by phosphorylation.
  The complex of RPTOR + MTOR inhibits EIF4EBP1 by phosphorylation.
  EIF4EBP1 inhibits EIF4E1B/EIF4E/EIF4E2.
  RPS6KB1/RPS6KB2 activates RPS6.
  GRB2 activates SOS2/SOS1.
  SOS2/SOS1 activates HRAS group (HRAS, KRAS, NRAS, 101951310 [KRAS]).
  HRAS group activates BRAF/RAF1.
  BRAF/RAF1 activates MAP2K1/MAP2K2 by phosphorylation.
  MAP2K1/MAP2K2 activates MAPK1/MAPK3 by phosphorylation.
  MAPK1/MAPK3 activates MKNK2/MKNK1 and ELK1 by phosphorylation.
  MKNK2/MKNK1 activates EIF4E1B/EIF4E/EIF4E2 by phosphorylation.
  SHC1 group activates GRB2.
  PTPN1 inhibits INSR and IRS1/IRS2/IRS4 by dephosphorylation.
  INPPL1/101951468 [SHIP2] inhibits Phosphatidylinositol-3,4,5-trisphosphate.
  INPP5A inhibits Phosphatidylinositol-3,4,5-trisphosphate.
  PRKAA1 group (PRKAA1, PRKAA2, PRKAB2, PRKAB1, PRKAG1, PRKAG3, PRKAG2) inhibits ACACA/ACACB by phosphorylation.
  INS activates INSR.
  MAPK8/MAPK10/MAPK9 inhibits IRS1/IRS2/IRS4 by phosphorylation.
  IKBKB inhibits IRS1/IRS2/IRS4 by phosphorylation.
  PTPRF inhibits INSR and IRS1/IRS2/IRS4 by dephosphorylation.
  PTPRF acts indirectly on SHC1 group.
  The complex of TSC2 + TSC1 inhibits RHEB.
  RHEB activates the complex of RPTOR + MTOR.

[Genes]
  FASN (101942965): fatty acid synthase [K00665; EC 2.3.1.85]
  PYGL (101946747): glycogen phosphorylase, liver form [K00688; EC 2.4.1.1]
  PYGM (101947990): glycogen phosphorylase, muscle form isoform X1 [K00688; EC 2.4.1.1]
  PYGB (101948961): LOW QUALITY PROTEIN: glycogen phosphorylase, brain form [K00688; EC 2.4.1.1]
  GYS2 (101939182): glycogen [starch] synthase, liver [K00693; EC 2.4.1.11]
  GYS1 (101947252): glycogen [starch] synthase, muscle [K00693; EC 2.4.1.11]
  HK1 (101931154): hexokinase-1 isoform X1 [K00844; EC 2.7.1.1]
  HKDC1 (101931432): hexokinase HKDC1 [K00844; EC 2.7.1.1]
  101943345: hexokinase-2 isoform X1 [K00844; EC 2.7.1.1]
  HK3 (101948904): hexokinase-3 [K00844; EC 2.7.1.1]
  PHKG1 (101932837): phosphorylase kinase gamma subunit [K00871; EC 2.7.11.19]
  PHKG2 (101949847): phosphorylase kinase gamma subunit [K00871; EC 2.7.11.19]
  PIK3CD (101934126): phosphatidylinositol 4,5-bisphosphate 3-kinase catalytic subunit delta isoform [K00922; EC 2.7.1.153]
  PIK3CA (101935421): phosphatidylinositol 4,5-bisphosphate 3-kinase catalytic subunit alpha isoform isoform X1 [K00922; EC 2.7.1.153]
  PIK3CB (101940315): phosphatidylinositol 4,5-bisphosphate 3-kinase catalytic subunit beta isoform isoform X1 [K00922; EC 2.7.1.153]
  101945797: glucose-6-phosphatase catalytic subunit 1-like [K01084; EC 3.1.3.9]
  101946077: glucose-6-phosphatase catalytic subunit 1-like [K01084; EC 3.1.3.9]
  G6PC2 (101948116): glucose-6-phosphatase 2 [K01084; EC 3.1.3.9]
  G6PC3 (101952165): glucose-6-phosphatase 3 [K01084; EC 3.1.3.9]
  101953973: glucose-6-phosphatase catalytic subunit 1-like [K01084; EC 3.1.3.9]
  INPP5A (101940311): inositol polyphosphate-5-phosphatase A isoform X1 [K01106; EC 3.1.3.56]
  PCK2 (101941745): phosphoenolpyruvate carboxykinase [GTP], mitochondrial [K01596; EC 4.1.1.32]
  PCK1 (101949163): phosphoenolpyruvate carboxykinase, cytosolic [GTP] isoform X1 [K01596; EC 4.1.1.32]
  ACACB (101941488): acetyl-CoA carboxylase / biotin carboxylase 2 [K01946; EC 6.4.1.2, 6.3.4.14, 2.1.3.15]
  BAD (101939860): Bcl-2-antagonist of cell death [K02158]
  CALM1 (101936416): calmodulin-1 [K02183]
  101937671: calmodulin-1 [K02183]
  CALM3 (101938950): calmodulin-3 [K02183]
  CALML3 (101942525): calmodulin isoform X1 [K02183]
  CALML4 (101947874): calmodulin-like protein 4 isoform X1 [K02183]
  CALM2 (101951852): calmodulin-2 [K02183]
  CALML6 (101952671): calmodulin-like protein 6 isoform X1 [K02183]
  PIK3R2 (101945673): phosphatidylinositol 3-kinase regulatory subunit beta isoform X1 [K02649]
  PIK3R3 (101947423): phosphatidylinositol 3-kinase regulatory subunit gamma isoform X1 [K02649]
  PIK3R1 (101953817): phosphatidylinositol 3-kinase regulatory subunit alpha isoform X1 [K02649]
  HRAS (101937663): GTPase HRas [K02833]
  RPS6 (101941115): small subunit ribosomal protein S6e [K02991]
  GSK3B (101935079): glycogen synthase kinase-3 beta isoform X1 [K03083; EC 2.7.11.26]
  SOS2 (101932674): son of sevenless [K03099]
  SOS1 (101939889): son of sevenless [K03099]
  EIF4E1B (101932191): translation initiation factor 4E [K03259]
  EIF4E (101950523): translation initiation factor 4E [K03259]
  EIF4E2 (101951596): translation initiation factor 4E [K03259]
  FBP1 (101943696): fructose-1,6-bisphosphatase 1 [K03841; EC 3.1.3.11]
  101944133: fructose-1,6-bisphosphatase isozyme 2 [K03841; EC 3.1.3.11]
  101933995: cAMP-dependent protein kinase catalytic subunit alpha-like [K04345; EC 2.7.11.11]
  PRKACB (101935090): cAMP-dependent protein kinase catalytic subunit beta isoform X1 [K04345; EC 2.7.11.11]
  101940748: cAMP-dependent protein kinase catalytic subunit alpha-like [K04345; EC 2.7.11.11]
  101943008: cAMP-dependent protein kinase catalytic subunit alpha-like [K04345; EC 2.7.11.11]
  101951867: cAMP-dependent protein kinase catalytic subunit alpha [K04345; EC 2.7.11.11]
  101953893: cAMP-dependent protein kinase catalytic subunit alpha-like [K04345; EC 2.7.11.11]
  GRB2 (101937357): growth factor receptor-bound protein 2 [K04364]
  BRAF (101945568): B-Raf proto-oncogene serine/threonine-protein kinase [K04365; EC 2.7.11.1]
  RAF1 (101933019): RAF proto-oncogene serine/threonine-protein kinase [K04366; EC 2.7.11.1]
  MAP2K1 (101949355): mitogen-activated protein kinase kinase 1 [K04368; EC 2.7.12.2]
  MAP2K2 (101938330): mitogen-activated protein kinase kinase 2 [K04369; EC 2.7.12.2]
  MAPK1 (101936664): mitogen-activated protein kinase 1 isoform X2 [K04371; EC 2.7.11.24]
  MAPK3 (101937531): mitogen-activated protein kinase 3 isoform X1 [K04371; EC 2.7.11.24]
  MKNK2 (101945777): MAP kinase interacting serine/threonine kinase [K04372; EC 2.7.11.1]
  MKNK1 (101950166): MAP kinase interacting serine/threonine kinase [K04372; EC 2.7.11.1]
  ELK1 (101949994): ETS domain-containing protein Elk-1 [K04375]
  CRK (101935800): C-crk adapter molecule crk [K04438]
  CRKL (101936589): C-crk adapter molecule crk [K04438]
  101939540: C-crk adapter molecule crk [K04438]
  MAPK8 (101931056): mitogen-activated protein kinase 8 isoform X1 [K04440; EC 2.7.11.24]
  MAPK10 (101936886): mitogen-activated protein kinase 10 isoform X1 [K04440; EC 2.7.11.24]
  MAPK9 (101952425): mitogen-activated protein kinase 9 isoform X1 [K04440; EC 2.7.11.24]
  AKT1 (101944155): RAC serine/threonine-protein kinase [K04456; EC 2.7.11.1]
  AKT2 (101946335): RAC serine/threonine-protein kinase [K04456; EC 2.7.11.1]
  AKT3 (101946510): RAC serine/threonine-protein kinase [K04456; EC 2.7.11.1]
  INS (101937524): insulin [K04526]
  INSR (101947783): insulin receptor [K04527; EC 2.7.10.1]
  RPS6KB1 (101938925): ribosomal protein S6 kinase beta [K04688; EC 2.7.11.1]
  RPS6KB2 (101949346): ribosomal protein S6 kinase beta [K04688; EC 2.7.11.1]
  SOCS1 (101937678): suppressor of cytokine signaling 1 [K04694]
  101933959: suppressor of cytokine signaling 2 [K04695]
  SOCS2 (101943086): suppressor of cytokine signaling 2 [K04695]
  SOCS3 (101953847): suppressor of cytokine signaling 3 [K04696]
  SOCS4 (101953043): suppressor of cytokine signaling 4 [K04697]
  CBL (101937375): E3 ubiquitin-protein ligase CBL isoform X1 [K04707; EC 2.3.2.27]
  PRKAR1A (101933465): cAMP-dependent protein kinase regulator [K04739]
  PRKAR1B (101939427): cAMP-dependent protein kinase regulator [K04739]
  PRKAR2B (101947674): cAMP-dependent protein kinase regulator [K04739]
  PRKAR2A (101953044): cAMP-dependent protein kinase regulator [K04739]
  103306940: cAMP-dependent protein kinase regulator [K04739]
  PTPRF (101940239): receptor-type tyrosine-protein phosphatase F [K05695; EC 3.1.3.48]
  PTPN1 (101932653): tyrosine-protein phosphatase non-receptor type 1 [K05696; EC 3.1.3.48]
  PRKCI (101948499): atypical protein kinase C iota type [K06069; EC 2.7.11.13]
  SORBS1 (101943430): sorbin and SH3 domain-containing protein 1 isoform X1 [K06086]
  PPP1CC (101931881): serine/threonine-protein phosphatase PP1 catalytic subunit [K06269; EC 3.1.3.16]
  101942402: serine/threonine-protein phosphatase PP1 catalytic subunit [K06269; EC 3.1.3.16]
  PPP1CB (101946001): serine/threonine-protein phosphatase PP1 catalytic subunit [K06269; EC 3.1.3.16]
  PPP1CA (101948239): serine/threonine-protein phosphatase PP1 catalytic subunit [K06269; EC 3.1.3.16]
  PDPK1 (101943277): 3-phosphoinositide-dependent protein kinase 1 isoform X6 [K06276; EC 2.7.11.1]
  RAPGEF1 (101952144): Rap guanine nucleotide exchange factor 1 [K06277]
  SHC1 (101952789): SHC-transforming protein 1 [K06279]
  IRS2 (101945214): insulin receptor substrate 2 [K07187]
  IRS4 (101951320): insulin receptor substrate 2 [K07187]
  LIPE (101953217): hormone-sensitive lipase [K07188; EC 3.1.1.79]
  PPP1R3D (101932363): protein phosphatase 1 regulatory subunit 3A/B/C/D/E [K07189]
  PPP1R3E (101932415): protein phosphatase 1 regulatory subunit 3A/B/C/D/E [K07189]
  PPP1R3A (101938315): protein phosphatase 1 regulatory subunit 3A/B/C/D/E [K07189]
  PPP1R3E (101941755): protein phosphatase 1 regulatory subunit 3A/B/C/D/E [K07189]
  101943626: protein phosphatase 1 regulatory subunit 3A/B/C/D/E [K07189]
  PPP1R3C (101943661): protein phosphatase 1 regulatory subunit 3A/B/C/D/E [K07189]
  PPP1R3B (101947122): protein phosphatase 1 regulatory subunit 3A/B/C/D/E [K07189]
  PHKB (101932587): phosphorylase kinase alpha/beta subunit [K07190]
  PHKA2 (101939303): phosphorylase kinase alpha/beta subunit [K07190]
  PHKA1 (101942398): phosphorylase kinase alpha/beta subunit [K07190]
  SLC2A4 (101947700): MFS transporter, SP family, solute carrier family 2 (facilitated glucose transporter), member 4 [K07191]
  FLOT2 (101936271): flotillin-2 isoform X1 [K07192]
  FLOT1 (101938043): LOW QUALITY PROTEIN: flotillin-1 [K07192]
  SH2B2 (101952717): SH2B adapter protein 2 [K07193]
  RHOQ (101952332): rho-related GTP-binding protein RhoQ isoform X1 [K07194]
  EXOC7 (101946688): exocyst complex component 7 isoform X5 [K07195]
  TRIP10 (101953879): cdc42-interacting protein 4 [K07196]
  SREBF1 (101949383): sterol regulatory element-binding protein 1 [K07197]
  PRKAA1 (101941141): 5'-AMP-activated protein kinase catalytic subunit alpha-1 isoform X1 [K07198; EC 2.7.11.31]
  PRKAA2 (101948919): 5'-AMP-activated protein kinase catalytic subunit alpha-2 [K07198; EC 2.7.11.31]
  PRKAB2 (101941080): 5'-AMP-activated protein kinase, regulatory beta subunit [K07199]
  PRKAB1 (101943824): 5'-AMP-activated protein kinase, regulatory beta subunit [K07199]
  PRKAG1 (101934012): 5'-AMP-activated protein kinase, regulatory gamma subunit [K07200]
  PRKAG3 (101943694): 5'-AMP-activated protein kinase, regulatory gamma subunit [K07200]
  PRKAG2 (101951703): 5'-AMP-activated protein kinase, regulatory gamma subunit [K07200]
  FOXO1 (101940772): forkhead box protein O1 [K07201]
  PPARGC1A (101946613): peroxisome proliferator-activated receptor gamma coactivator 1-alpha isoform X1 [K07202]
  MTOR (101949839): serine/threonine-protein kinase mTOR isoform X1 [K07203; EC 2.7.11.1]
  RPTOR (101943607): regulatory-associated protein of mTOR isoform X3 [K07204]
  EIF4EBP1 (101935335): eukaryotic translation initiation factor 4E binding protein 1 [K07205]
  TSC1 (101947761): tuberous sclerosis 1 [K07206]
  TSC2 (101934665): tuberin isoform X4 [K07207]
  RHEB (101951075): Ras homolog enriched in brain [K07208]
  IKBKB (101945515): inhibitor of nuclear factor kappa-B kinase subunit beta [K07209; EC 2.7.11.10]
  KRAS (101940651): GTPase KRas isoform X1 [K07827]
  101951310: GTPase HRas-like isoform X1 [K07827]
  NRAS (101949923): GTPase NRas [K07828]
  ACACA (101937007): acetyl-CoA carboxylase / biotin carboxylase 1 [K11262; EC 6.4.1.2, 6.3.4.14, 2.1.3.15]
  PKLR (101940854): pyruvate kinase PKLR isoform X1 [K12406; EC 2.7.1.40]
  GCK (101935155): hexokinase-4 isoform X1 [K12407; EC 2.7.1.2]
  PDE3B (101941595): cGMP-inhibited 3',5'-cyclic phosphodiesterase B [K13296; EC 3.1.4.17]
  INPPL1 (101932232): LOW QUALITY PROTEIN: phosphatidylinositol 3,4,5-trisphosphate 5-phosphatase 2 [K15909; EC 3.1.3.86]
  101951468: phosphatidylinositol 3,4,5-trisphosphate 5-phosphatase 2-like isoform X2 [K15909; EC 3.1.3.86]
  IRS1 (101931522): insulin receptor substrate 1 [K16172]
  SHC2 (101944228): SHC-transforming protein 2 [K17447]
  SHC3 (101943152): SHC-transforming protein 3 [K17448]
  SHC4 (101946426): SHC-transforming protein 4 [K17449]
  PPP1R3F (101951018): protein phosphatase 1 regulatory subunit 3F [K17453]
  TBC1D4 (101943608): TBC1 domain family member 4 isoform X2 [K17902]
  PRKCZ (101932516): atypical protein kinase C zeta type [K18952; EC 2.7.11.13]
  CBLB (101947986): E3 ubiquitin-protein ligase CBL-B isoform X1 [K22517; EC 2.3.2.27]
